Malonyl-CoA biosynthesis in Anaerocolumna xylanovorans DSM 12503

Class: Lipid metabolism. Proteins placed by automatic annotation (unreviewed entries).

Sub-pathway: malonyl-CoA from acetyl-CoA
Step 1 of 1: biotin carboxylase (EC 6.3.4.14). Genes: SAMN02745217_03370 (A0A1M7YGZ4)
  N(6)-biotinyl-L-lysyl-[protein] + hydrogencarbonate + ATP = N(6)-carboxybiotinyl-L-lysyl-[protein] + ADP + phosphate + H(+) [RHEA:13501]
Step 1 of 1: acetyl-CoA carboxytransferase (EC 2.1.3.15). Genes: accA (SAMN02745217_03368, A0A1M7YGS7), accD (SAMN02745217_03369, A0A1M7YH00)
  N(6)-carboxybiotinyl-L-lysyl-[protein] + acetyl-CoA = N(6)-biotinyl-L-lysyl-[protein] + malonyl-CoA [RHEA:54728]
